Ubiquinone biosynthesis in Methylobacterium nonmethylotrophicum

Class: Cofactor biosynthesis. Proteins placed by automatic annotation (unreviewed entries).

Member: 4-hydroxybenzoate polyprenyltransferase (EC 2.5.1.39). Genes: ubiA (EU555_02385, A0A4Z0NYV6)
  all-trans-octaprenyl diphosphate + 4-hydroxybenzoate = 4-hydroxy-3-(all-trans-octaprenyl)benzoate + diphosphate [RHEA:27782]
Member: 2-methoxy-6-polyprenyl-1,4-benzoquinol methylase (EC 2.1.1.201); demethylmenaquinone methyltransferase (EC 2.1.1.163). Genes: ubiE (EU555_06050, A0A4Z0NX65)
  a 2-methoxy-6-(all-trans-polyprenyl)benzene-1,4-diol + S-adenosyl-L-methionine = a 5-methoxy-2-methyl-3-(all-trans-polyprenyl)benzene-1,4-diol + S-adenosyl-L-homocysteine + H(+) [RHEA:28286]
  a 2-demethylmenaquinol + S-adenosyl-L-methionine = a menaquinol + S-adenosyl-L-homocysteine + H(+) [RHEA:42640]
Member: 3-demethylubiquinol 3-O-methyltransferase (EC 2.1.1.64); 2-polyprenyl-6-hydroxyphenol methylase (EC 2.1.1.222). Genes: ubiG (EU555_03400, A0A4Z0NVH9)
  a 3-demethylubiquinol + S-adenosyl-L-methionine = a ubiquinol + S-adenosyl-L-homocysteine + H(+) [RHEA:44380]
  a 3-(all-trans-polyprenyl)benzene-1,2-diol + S-adenosyl-L-methionine = a 2-methoxy-6-(all-trans-polyprenyl)phenol + S-adenosyl-L-homocysteine + H(+) [RHEA:31411]
Other members. Genes: EU555_22310 (A0A4Z0NKX7), EU555_11830 (A0A4Z0NRU9), ubiB (EU555_06045, A0A4Z0NWL9)
